# Cytoskeleton organisation > plastid movement > motility factor (CHUP)

Organism: Erigeron canadensis
Source: MapMan bin assignment (PLAZA 5.0)

Genes assigned to this bin (1):
- ECA233G4730

Identifier: 20.5.1
Parent bin: Cytoskeleton organisation > plastid movement
